SUMOylation

Organism: Sus scrofa
Source: Reactome R-SSC-2990846; GO: protein sumoylation (GO:0016925)

Inferred computationally, by protein orthology, from the curated human pathway; names of forms and residue numbers follow that pathway's proteins.

References, PMID: 20462400, 17768054, 20674646, 23514139, 21102611, 19923268

Parent pathway: Post-translational protein modification
Child pathways:
- SUMO E3 ligases SUMOylate target proteins
- Processing and activation of SUMO

Genes (sub-pathways included) (160): A0A8W4F7V8, A0A8W4FF30, A0A8W4FJ50, A0A8W4FR58, AAAS, AURKB, BIRC5, BLM, BMI1, BRCA1, CASP8AP2, CBX2, CBX4, CBX8, CDCA8, CETN2, CHD3, CTBP1, DAXX, DDX17, DDX5, DNMT1, DNMT3B, EP300, ESR1, F1RTM6, F1SRM6, FOXL2, H4C11, HDAC1, HDAC2, HDAC4, HDAC7, HERC2, HIC1, HIPK2, HNRNPC, HNRNPK, IKBKE, IKBKG, INCENP, ING2, L3MBTL2, LOC100627016, LOC110258677, MAGEF1, MBD1, MDC1, MDM2, MITF, MRTFA, MTA1, NCOA1, NDC1, NFKB2, NFKBIA, NOP58, NPAP1, NPM1, NR1H2, NR1H3, NR1H4, NR1I2, NR3C1, NR3C2, NR5A1, NR5A2, NRIP1, NSMCE1, NSMCE2, NSMCE4A, NUP107, NUP133, NUP153, NUP155, NUP160, NUP188, NUP205, NUP210, NUP214, NUP35, NUP37, NUP42, NUP43, NUP50, NUP54, NUP58, NUP62, NUP85, NUP88, NUP93, NUP98, PARK7, PARP1, PCGF2, PCNA, PGR, PHC1, PHC2, PHC3, PIAS1, PIAS2, PIAS3, PIAS4, PML, POM121C, PPARA, RAD21, RAD52, RAE1, RANGAP1, RARA, RELA, RGPD4, RING1, RNF168, RNF2, RORA, RPA1, RWDD2B, RXRA, SAE1, SAFB, SATB1, SATB2, SCMH1, SEC13, SEH1L, SENP1, SENP2, SENP5, SIN3A, SMC1A, SMC3, SMC5, SMC6, SP100, SP3, STAG1, STAG2, SUMO1, SUMO2, SUZ12, TDG, TFAP2C, THRA, THRB, TOP1, TOP2B, TOPORS, TP53BP1, TPR, TRIM27, TRIM28, UBA2, UBE2I, VDR, XPC, ZBED1, ZNF304